A KEGG organism pathway
Organism: Allomeiothermus silvanus (Prokaryotes > Bacteria > Deinococcota > Allomeiothermus)
Genes are placed on KEGG's reference pathway by orthology. The organism may not use every step.

Reaction sequence 1 (genes listed for only part of it)
1. L-Glutamate => 4-Aminobutanoate. Reaction R00261. No gene is listed for this step.
2. 4-Aminobutanoate <=> Succinate semialdehyde. 4-Aminobutanoate + 2-Oxoglutarate <=> Succinate semialdehyde + L-Glutamate (R01648, EC 2.6.1.19). Catalysed by 4-aminobutyrate aminotransferase: Mesil_1796; 4-aminobutyrate aminotransferase / (S)-3-amino-2-methylpropionate transaminase / 5-aminovalerate transaminase: Mesil_2400, Mesil_2405.
3. Succinate semialdehyde => Succinate. Succinate semialdehyde + NAD+ + H2O <=> Succinate + NADH + H+ (R00713, EC 1.2.1.16). Catalysed by succinate-semialdehyde dehydrogenase / glutarate-semialdehyde dehydrogenase: Mesil_2189. Alternatively: Succinate semialdehyde + NADP+ + H2O <=> Succinate + NADPH + H+ (R00714, EC 1.2.1.16, 1.2.1.79). Catalysed by succinate-semialdehyde dehydrogenase / glutarate-semialdehyde dehydrogenase: Mesil_2189.

Reaction sequence 2 (genes listed for only part of it)
1. Acetyl-CoA <=> Acetoacetyl-CoA. 2 Acetyl-CoA <=> CoA + Acetoacetyl-CoA (R00238, EC 2.3.1.9). Catalysed by acetyl-CoA C-acetyltransferase: Mesil_1611.
2. Acetoacetyl-CoA + Acetyl-CoA => (S)-3-Hydroxy-3-methylglutaryl-CoA. Reaction R01978. No gene is listed for this step.
3. (S)-3-Hydroxy-3-methylglutaryl-CoA => Acetoacetate + Acetyl-CoA. (S)-3-Hydroxy-3-methylglutaryl-CoA <=> Acetyl-CoA + Acetoacetate (R01360, EC 4.1.3.4). Catalysed by hydroxymethylglutaryl-CoA lyase: Mesil_2180, SL44-1 (Mesil_3280).
4. Acetoacetate <=> (R)-3-Hydroxybutanoate. (R)-3-Hydroxybutanoate + NAD+ <=> Acetoacetate + NADH + H+ (R01361, EC 1.1.1.30). Catalysed by 3-hydroxybutyrate dehydrogenase: Mesil_2335.
5. From the product of step 3: Acetoacetate => Acetone. Reaction R01366. No gene is listed for this step.

Further reactions
- Succinate <=> Fumarate. Quinone + Succinate <=> Hydroquinone + Fumarate (R02164, EC 1.3.5.1). Catalysed by succinate dehydrogenase flavoprotein subunit: Mesil_1437; succinate dehydrogenase iron-sulfur subunit: Mesil_1438; succinate dehydrogenase cytochrome b subunit: Mesil_1435; succinate dehydrogenase membrane anchor subunit: Mesil_1436.
- Pyruvate => (S)-2-Acetolactate. (S)-2-Acetolactate + CO2 <=> 2 Pyruvate (R00226, EC 2.2.1.6). Catalysed by acetolactate synthase I/II/III large subunit: Mesil_2145; acetolactate synthase I/III small subunit: Mesil_2144.
- Crotonoyl-CoA <=> (S)-3-Hydroxybutanoyl-CoA. (S)-3-Hydroxybutanoyl-CoA <=> Crotonoyl-CoA + H2O (R03026, EC 4.2.1.150, 4.2.1.17). Catalysed by enoyl-CoA hydratase: Mesil_1709; short-chain-enoyl-CoA hydratase: Mesil_2071.
- (S)-3-Hydroxybutanoyl-CoA <=> Acetoacetyl-CoA. (S)-3-Hydroxybutanoyl-CoA + NAD+ <=> Acetoacetyl-CoA + NADH + H+ (R01975, EC 1.1.1.35). Catalysed by 3-hydroxyacyl-CoA dehydrogenase: Mesil_1798.
- (S)-3-Hydroxybutanoyl-CoA <=> Acetoacetyl-CoA. (S)-3-Hydroxybutanoyl-CoA + NADP+ <=> Acetoacetyl-CoA + NADPH + H+ (R01976, EC 1.1.1.157). Catalysed by 3-hydroxybutyryl-CoA dehydrogenase: Mesil_1466, Mesil_2315.
- (R)-3-Hydroxybutanoyl-CoA <=> Crotonoyl-CoA. (R)-3-Hydroxybutanoyl-CoA <=> Crotonoyl-CoA + H2O (R03027, EC 4.2.1.55). Catalysed by 3-hydroxybutyryl-CoA dehydratase: Mesil_2329.
- 4-Hydroxybutanoic acid <=> 4-Hydroxybutyryl-CoA. 4-Hydroxybutanoic acid + Acetyl-CoA <=> 4-Hydroxybutyryl-CoA + Acetate (R05336, EC 2.8.3.-). Catalysed by 4-hydroxybutyrate CoA-transferase: Mesil_1257.

Compounds on the reference map, across all species
Pyruvate; Acetyl-CoA; L-Glutamate; 2-Oxoglutarate; Succinate; Succinyl-CoA; Fumarate; Methanol; Butanoyl-CoA; Acetoacetate; Acetone; Succinate semialdehyde; Butanoic acid; Acetoacetyl-CoA; 4-Aminobutanoate; (S)-3-Hydroxy-3-methylglutaryl-CoA; (R)-Malate; Diacetyl; (R)-Acetoin; Crotonoyl-CoA; 4-Hydroxybutanoic acid; (R)-3-Hydroxybutanoate; (S)-3-Hydroxybutanoyl-CoA; Maleic acid; Butanal; (S)-Acetoin; Propan-2-ol; Vinylacetyl-CoA; Glutaconyl-1-CoA; Butanoylphosphate; 2-Hydroxyglutarate; (R,R)-Butane-2,3-diol; (S,S)-Butane-2,3-diol; 2-Hydroxyglutaryl-CoA; (R)-3-Hydroxybutanoyl-CoA; (R)-3-((R)-3-Hydroxybutanoyloxy)butanoate; (S)-2-Acetolactate; 1-Butanol; Poly-beta-hydroxybutyrate; 3-Butynoate; 3-Butyn-1-al; 3-Butyn-1-ol; 4-Hydroxybutyryl-CoA; Methyl acetate; meso-2,3-Butanediol; Propane; Butane

The pathway described above: Butanoate metabolism - Allomeiothermus silvanus
KEGG pathway msv00650
Class: Metabolism > Carbohydrate metabolism

Related pathways
- Glycolysis / Gluconeogenesis; Citrate cycle (TCA cycle); Alanine, aspartate and glutamate metabolism; Arginine and proline metabolism; Pyruvate metabolism; Vitamin B6 metabolism
